Citric Acid Cycle in Caldanaerobius polysaccharolyticus DSM 13641
Subsystem of EMBL GEMs Caldanaerobius polysaccharolyticus DSM 13641, a genome-scale metabolic model of Caldanaerobius polysaccharolyticus DSM 13641. It holds 7 reactions and 7 genes.
The model file names no subsystems; reactions are grouped by the subsystem or pathway that their identifiers have in BiGG, VMH, KEGG or MetaCyc, so a group may be only a fragment of its pathway.

1. Fumarase (FUM), EC 4.2.1.2
   Fumarate + H2O <-> L-Malate  (cytosol)
   Genes: WP_026486408.1 and WP_026486409.1

2. Malate dehydrogenase (MDH), EC 1.1.1.37
   L-Malate + Nicotinamide adenine dinucleotide <-> H+ + Nicotinamide adenine dinucleotide - reduced + Oxaloacetate  (cytosol)
   Genes: WP_026485585.1 or WP_084295264.1

3. Citrate synthase (CS), EC 2.3.3.3
   Acetyl-CoA + H2O + Oxaloacetate -> Citrate + Coenzyme A + H+  (cytosol)
   Genes: WP_084295306.1

4. Aconitase (ACONT), EC 4.2.1.3
   Citrate <-> Isocitrate  (cytosol)
   Genes: WP_026487459.1

5. Aconitase (half-reaction B, Isocitrate hydro-lyase) (ACONTb), EC 4.2.1.3
   Cis-Aconitate + H2O <-> Isocitrate  (cytosol)
   Genes: WP_026487459.1

6. Isocitrate dehydrogenase (NADP) (ICDHyr), EC 1.1.1.42
   Isocitrate + Nicotinamide adenine dinucleotide phosphate <-> 2-Oxoglutarate + CO2 + Nicotinamide adenine dinucleotide phosphate - reduced  (cytosol)
   Genes: WP_026485521.1

7. Aconitase (half-reaction A, Citrate hydro-lyase) (ACONTa), EC 4.2.1.3
   Citrate <-> Cis-Aconitate + H2O  (cytosol)
   Genes: WP_026487459.1

Genes: WP_026487459.1, WP_084295306.1, WP_026486408.1, WP_026486409.1, WP_026485521.1, WP_026485585.1, WP_084295264.1